# Protein modification > phosphorylation > STE protein kinase superfamily > protein kinase (MAPKK)

Organism: Oryza sativa Japonica Group
Source: MapMan bin assignment (MapMan store resource 541)

Genes assigned to this bin (10):
- LOC4340368 (mitogen-activated protein kinase kinase 5)
- LOC4340126 (mitogen-activated protein kinase kinase SIPKK)
- LOC9267453 (mitogen-activated protein kinase kinase 3)
- LOC4340367 (mitogen-activated protein kinase kinase 5)
- LOC4324023 (mitogen-activated protein kinase kinase 1-like)
- LOC4332115 (mitogen-activated protein kinase kinase 9)
- LOC107277561 (mitogen-activated protein kinase kinase 10)
- LOC_Os01g42400
- LOC4330957 (mitogen-activated protein kinase kinase 5)
- LOC107277074 (mitogen-activated protein kinase kinase 9)

Identifier: 18.4.2.1
Parent bin: Protein modification > phosphorylation > STE protein kinase superfamily
